Organism: Setaria viridis
Source: MapMan bin assignment (PLAZA 5.0)

Genes assigned to this bin (7):
LOC117834584, LOC117836221, LOC117839630, LOC117847843, LOC117855801, LOC117862970, Sevir.3G216500

MapMan bin: Protein modification > phosphorylation > CMGC protein kinase superfamily > protein kinase (DYRK)
Identifier: 18.4.3.3
Parent bin: Protein modification > phosphorylation > CMGC protein kinase superfamily
